Thiamine diphosphate biosynthesis in Maylandia zebra

Class: Cofactor biosynthesis. Proteins placed by automatic annotation (unreviewed entries).

Sub-pathway: thiamine diphosphate from thiamine
Step 1 of 1. Genes: ENSMZEG00005021962.1 (A0A3P9D4E0)
  thiamine + UTP = thiamine diphosphate + UMP + H(+) [RHEA:79423]
